L-homocysteine biosynthesis in Pycnococcus provasolii

Class: Amino-acid biosynthesis. Proteins placed by automatic annotation (unreviewed entries).

Sub-pathway: L-homocysteine from S-adenosyl-L-homocysteine
Step 1 of 1: adenosylhomocysteinase (EC 3.13.2.1). Genes: PPROV_000395500 (A0A830HFC8)
  S-adenosyl-L-homocysteine + H2O = L-homocysteine + adenosine [RHEA:21708]
